Cell division > cell cycle organisation > cell cycle control > CYCLIN regulatory protein activities > regulatory protein (CYCP/CYCU)
Solanum lycopersicum, MapMan bin assignment (MapMan store resource 539)

Identifier: 13.2.1.1.7
Parent bin: Cell division > cell cycle organisation > cell cycle control > CYCLIN regulatory protein activities

Genes assigned to this bin (6):
LOC101243868 LOC101248793 LOC101251921 LOC101268514 Solyc01g098930 Solyc09g065200
